Organism: Staphylococcus piscifermentans. Proteins placed by automatic annotation (unreviewed entries).

Member: N-acetylglucosaminyldiphosphoundecaprenol N-acetyl-beta-D-mannosaminyltransferase (EC 2.4.1.187). Genes: SPI02_21370 (A0A239UGI5)
  UDP-N-acetyl-alpha-D-mannosamine + N-acetyl-alpha-D-glucosaminyl-di-trans,octa-cis-undecaprenyl diphosphate = N-acetyl-beta-D-mannosaminyl-(1->4)-N-acetyl-alpha-D-glucosaminyl di-trans,octa-cis-undecaprenyl diphosphate + UDP + H(+) [RHEA:16053]

Pathway: poly(ribitol phosphate) teichoic acid biosynthesis (cell wall biogenesis) in Staphylococcus piscifermentans.
